beta-Alanine metabolism in unclassified Mitsuokella (metagenomic species pangenome msp_1326)
Subsystem of Gut microbiome atlas model msp_1326, a genome-scale metabolic model of unclassified Mitsuokella (metagenomic species pangenome msp_1326). It holds 4 reactions.
The model file names no subsystems; reactions are grouped by the subsystem or pathway that their identifiers have in BiGG, VMH, KEGG or MetaCyc, so a group may be only a fragment of its pathway.

1. Malonyl-CoA carboxy-lyase (rxn00174), EC 4.1.1.9
   H+ + Malonyl-CoA => CO2 + Acetyl-CoA  (cytosol)

2. L-Aspartate 1-carboxy-lyase (rxn00346), EC 4.1.1.11, 4.1.1.15
   L-Aspartate + H+ => CO2 + beta-Alanine  (cytosol)

3. 3-Aminopropanoate:2-oxoglutarate aminotransferase (rxn00657), EC 2.6.1.19, 2.6.1.55
   2-Oxoglutarate + beta-Alanine <=> L-Glutamate + 3-Oxopropanoate  (cytosol)

4. beta-Aminopropion aldehyde:NAD+ oxidoreductase (rxn00653), EC 1.2.1.3
   H2O + NAD + 3-Aminopropanal => NADH + 2 H+ + beta-Alanine  (cytosol)